A KEGG organism pathway
Organism: Dechloromonas aromatica (Prokaryotes > Bacteria > Betaproteobacteria > Dechloromonas)
Projected from a reference pathway through KEGG orthologs, so not all of it need apply to this organism.

[Interactions and regulation (reference wiring, genes placed by orthology)]
  Daro_0726 [cheA]/Daro_0738 [cheA]/Daro_1142 [cheA] activates Daro_0555 [cheY] group (Daro_0555 [cheY], Daro_0725 [cheY], Daro_0736 [cheY], Daro_1139 [cheY], Daro_1596 [cheY], Daro_3542 [cheY]), Daro_0732 [cheB]/Daro_1148 [cheB]/Daro_2045 [cheBR] and Daro_0734 [cheV]/Daro_0735 [cheV] by phosphorylation.
  Daro_0732 [cheB]/Daro_1148 [cheB]/Daro_2045 [cheBR] activates and inhibits Daro_0561 [mcp] group (Daro_0561 [mcp], Daro_0724 [mcp], Daro_0728 [mcp], Daro_0729 [mcp], Daro_0837 [mcp], Daro_0926 [mcp], Daro_1143 [mcp], Daro_1902 [mcp], Daro_2728 [mcp], Daro_2764 [mcp], Daro_2834 [mcp], Daro_2933 [mcp], Daro_3097 [mcp], Daro_3112 [mcp]) and Daro_0674 [aer]/Daro_1363 [aer] by demethylation.
  Daro_0674 [aer]/Daro_1363 [aer] activates the complex of Daro_0727 [cheW]/Daro_1144 [cheW] + Daro_0726 [cheA]/Daro_0738 [cheA]/Daro_1142 [cheA].
  Daro_0561 [mcp] group activates the complex of Daro_0727 [cheW]/Daro_1144 [cheW] + Daro_0726 [cheA]/Daro_0738 [cheA]/Daro_1142 [cheA].
  Daro_0555 [cheY] group acts indirectly on the complex of Daro_0765 [fliN] + Daro_0766 [fliM] + Daro_0772 [fliG].
  The complex of Daro_0765 [fliN] + Daro_0766 [fliM] + Daro_0772 [fliG] acts indirectly on the complex of Daro_0722 [motA]/Daro_0744 [motA] + Daro_0723 [motB]/Daro_0745 [motB].
  Daro_0731 [cheD]/Daro_1145 [cheD]/Daro_1147 [cheD] activates Daro_0561 [mcp] group and Daro_0674 [aer]/Daro_1363 [aer].
  Daro_0730 [cheR]/Daro_1146 [cheR]/Daro_2045 [cheBR] activates and inhibits Daro_0561 [mcp] group and Daro_0674 [aer]/Daro_1363 [aer] by methylation.
  Daro_0737 [cheZ] inhibits Daro_0555 [cheY] group by dephosphorylation.
  Daro_0765 [fliN] inhibits Daro_0555 [cheY] group by dephosphorylation.

[Genes]
  Daro_0561: methyl-accepting chemotaxis sensory transducer [K03406]
  Daro_0724: chemotaxis sensory transducer [K03406]
  Daro_0728: Histidine kinase, HAMP region:Bacterial chemotaxis sensory transducer [K03406]
  Daro_0729: PAS protein [K03406]
  Daro_0837: Histidine kinase, HAMP region:Bacterial chemotaxis sensory transducer [K03406]
  Daro_0926: Histidine kinase, HAMP region:Bacterial chemotaxis sensory transducer [K03406]
  Daro_1143: Histidine kinase, HAMP region:Bacterial chemotaxis sensory transducer [K03406]
  Daro_1902: Histidine kinase, HAMP region:Bacterial chemotaxis sensory transducer [K03406]
  Daro_2728: chemotaxis sensory transducer [K03406]
  Daro_2764: chemotaxis sensory transducer [K03406]
  Daro_2834: Histidine kinase, HAMP region:Bacterial chemotaxis sensory transducer [K03406]
  Daro_2933: Histidine kinase, HAMP region:Bacterial chemotaxis sensory transducer [K03406]
  Daro_3097: methyl-accepting chemotaxis sensory transducer [K03406]
  Daro_3112: chemotaxis sensory transducer [K03406]
  Daro_0674: PAS protein [K03776]
  Daro_1363: PAS protein [K03776]
  Daro_0726: CheW-like protein:ATP-binding region, ATPase-like:Signal transducing histidine kinase, homodimeric:Hpt [K03407; EC 2.7.13.3]
  Daro_0738: CheW-like protein:ATP-binding region, ATPase-like:Signal transducing histidine kinase, homodimeric:Hpt [K03407; EC 2.7.13.3]
  Daro_1142: CheW-like protein:ATP-binding region, ATPase-like:Signal transducing histidine kinase, homodimeric:Hpt [K03407; EC 2.7.13.3]
  Daro_0727: CheW-like protein [K03408]
  Daro_1144: CheW-like protein [K03408]
  Daro_0555: Response regulator receiver [K03413]
  Daro_0725: Response regulator receiver [K03413]
  Daro_0736: Response regulator receiver [K03413]
  Daro_1139: Response regulator receiver [K03413]
  Daro_1596: Response regulator receiver [K03413]
  Daro_3542: Response regulator receiver [K03413]
  Daro_0737: chemotaxis phosphatase, CheZ [K03414]
  Daro_0732: response regulator receiver modulated CheB methylesterase [K03412; EC 3.1.1.61, 3.5.1.44]
  Daro_1148: CheB methylesterase:Response regulator receiver [K03412; EC 3.1.1.61, 3.5.1.44]
  Daro_2045: CheB methylesterase:MCP methyltransferase, CheR-type [K13924; EC 2.1.1.80, 3.1.1.61]
  Daro_0734: Response regulator receiver:CheW-like protein [K03415]
  Daro_0735: Response regulator receiver:CheW-like protein [K03415]
  Daro_0731: CheD [K03411; EC 3.5.1.44]
  Daro_1145: CheD [K03411; EC 3.5.1.44]
  Daro_1147: probable chemotaxis protein [K03411; EC 3.5.1.44]
  Daro_0730: MCP methyltransferase, CheR-type [K00575; EC 2.1.1.80]
  Daro_1146: MCP methyltransferase, CheR-type [K00575; EC 2.1.1.80]
  Daro_0772: Flagellar motor switch protein FliG [K02410]
  Daro_0766: Flagellar motor switch protein FliM [K02416]
  Daro_0765: Type III secretion system outer membrane O protein [K02417]
  Daro_0722: chemotaxis motA protein [K02556]
  Daro_0744: MotA/TolQ/ExbB proton channel [K02556]
  Daro_0723: OmpA/MotB [K02557]
  Daro_0745: OmpA/MotB [K02557]

The pathway described above: Bacterial chemotaxis - Dechloromonas aromatica
KEGG pathway dar02030
Class: Cellular Processes > Cell motility
